Organism: Ananas comosus
Source: MapMan bin assignment (PLAZA 5.0)

Factor (1):
- Aco017204

Factor (2):
- Aco020436
- LOC109717808 (RNA-binding protein PNO1-like)

Kinase (2):
Aco020365 LOC109711865

MapMan bin: Protein biosynthesis > ribosome biogenesis > small ribosomal subunit (SSU) > SSU processome > pre-40S ribosomal subunit nuclear export
Identifier: 17.1.3.2.2
Parent bin: Protein biosynthesis > ribosome biogenesis > small ribosomal subunit (SSU) > SSU processome
Child terms with annotated genes: Protein biosynthesis > ribosome biogenesis > small ribosomal subunit (SSU) > SSU processome > pre-40S ribosomal subunit nuclear export > export factor (Ltv1) (1); Protein biosynthesis > ribosome biogenesis > small ribosomal subunit (SSU) > SSU processome > pre-40S ribosomal subunit nuclear export > export factor (Dim2) (2); Protein biosynthesis > ribosome biogenesis > small ribosomal subunit (SSU) > SSU processome > pre-40S ribosomal subunit nuclear export > protein kinase (RIO2) (2)
